A KEGG organism pathway
Organism: Butyrivibrio hungatei (Prokaryotes > Bacteria > Clostridia > Butyrivibrio)
Genes are placed on KEGG's reference pathway by orthology. The organism may not use every step.

[Reaction sequence 1]
(1) D-Galactose <=> alpha-D-Galactose (R10619, EC 5.1.3.3). Catalysed by aldose 1-epimerase: bhn_I2554.
(2) alpha-D-Galactose => alpha-D-Galactose 1-phosphate. ATP + alpha-D-Galactose <=> ADP + alpha-D-Galactose 1-phosphate (R01092, EC 2.7.1.6). Catalysed by galactokinase: bhn_I2669.
(3) alpha-D-Galactose 1-phosphate + UDP-glucose <=> UDP-alpha-D-galactose + D-Glucose 1-phosphate. UDP-glucose + alpha-D-Galactose 1-phosphate <=> D-Glucose 1-phosphate + UDP-alpha-D-galactose (R00955, EC 2.7.7.12). Catalysed by UDPglucose--hexose-1-phosphate uridylyltransferase: bhn_I2668.
(4) UDP-alpha-D-galactose <=> UDP-glucose. UDP-glucose <=> UDP-alpha-D-galactose (R00291, EC 5.1.3.2). Catalysed by UDP-glucose 4-epimerase: bhn_I0193.

[Further reactions]
- UDP-alpha-D-galactose <=> UDP-alpha-D-galactofuranose (R00505, EC 5.4.99.9). Catalysed by UDP-galactopyranose mutase: bhn_I0593.
- D-Tagatose 6-phosphate <=> D-Tagatose 1,6-bisphosphate. D-Tagatose 6-phosphate + ATP <=> D-Tagatose 1,6-bisphosphate + ADP (R03236, EC 2.7.1.11). Catalysed by 6-phosphofructokinase 1: bhn_I0210; ATP-dependent phosphofructokinase / diphosphate-dependent phosphofructokinase: bhn_I2558, bhn_I1602, bhn_I1957.
- D-Tagatose 6-phosphate <=> D-Tagatose 1,6-bisphosphate. CTP + D-Tagatose 6-phosphate <=> CDP + D-Tagatose 1,6-bisphosphate (R03237, EC 2.7.1.11). Catalysed by 6-phosphofructokinase 1: bhn_I0210.
- D-Tagatose 6-phosphate <=> D-Tagatose 1,6-bisphosphate. UTP + D-Tagatose 6-phosphate <=> UDP + D-Tagatose 1,6-bisphosphate (R03238, EC 2.7.1.11). Catalysed by 6-phosphofructokinase 1: bhn_I0210.
- D-Tagatose 6-phosphate <=> D-Tagatose 1,6-bisphosphate. ITP + D-Tagatose 6-phosphate <=> IDP + D-Tagatose 1,6-bisphosphate (R03239, EC 2.7.1.11). Catalysed by 6-phosphofructokinase 1: bhn_I0210.
- Lactose => alpha-D-Glucose + D-Galactose. Lactose + H2O <=> alpha-D-Glucose + D-Galactose (R01678, EC 3.2.1.23). Catalysed by beta-galactosidase: bhn_I2518, bhn_I1849, bhn_I1587, bhn_I0827.
- alpha-D-Glucose <=> alpha-D-Glucose 6-phosphate. ATP + alpha-D-Glucose <=> ADP + alpha-D-Glucose 6-phosphate (R01786, EC 2.7.1.2). Catalysed by glucokinase: bhn_I0091, bhn_I0113.
- Galactan => D-Galactose. Galactan + H2O <=> D-Galactose + Galactan (R01105, EC 3.2.1.23). Catalysed by beta-galactosidase: bhn_I2518, bhn_I1849, bhn_I1587, bhn_I0827; beta-galactosidase: bhn_I0826, bhn_III010, bhn_I1817.
- alpha-D-Galactosyl-(1->3)-1D-myo-inositol <=> D-Galactose + myo-Inositol. alpha-D-Galactosyl-(1->3)-1D-myo-inositol + H2O <=> myo-Inositol + D-Galactose (R01194, EC 3.2.1.22). Catalysed by alpha-galactosidase: bhn_I0644, bhn_I1583, bhn_I1945, bhn_I1287, bhn_I0082.
- Raffinose => Sucrose. Raffinose + H2O <=> D-Galactose + Sucrose (R01103, EC 3.2.1.22). Catalysed by alpha-galactosidase: bhn_I0644, bhn_I1583, bhn_I1945, bhn_I1287, bhn_I0082.
- Sucrose => D-Glucose + D-Fructose. Sucrose + H2O <=> D-Fructose + D-Glucose (R00801, EC 3.2.1.20, 3.2.1.26). Catalysed by alpha-glucosidase: bhn_I2702, bhn_I0283, bhn_I0669; beta-fructofuranosidase: bhn_I0582.
- Raffinose => Melibiose. Raffinose + H2O <=> Melibiose + D-Fructose (R02410, EC 3.2.1.26). Catalysed by beta-fructofuranosidase: bhn_I0582.
- Melibiose => D-Galactose + D-Glucose. Melibiose + H2O <=> D-Galactose + D-Glucose (R01101, EC 3.2.1.22). Catalysed by alpha-galactosidase: bhn_I0644, bhn_I1583, bhn_I1945, bhn_I1287, bhn_I0082.
- Stachyose => D-Galactose + Raffinose. Stachyose + H2O <=> Raffinose + D-Galactose (R03634, EC 3.2.1.22). Catalysed by alpha-galactosidase: bhn_I0644, bhn_I1583, bhn_I1945, bhn_I1287, bhn_I0082.
- Stachyose => D-Gal alpha 1->6D-Gal alpha 1->6D-Glucose. Stachyose + H2O <=> D-Gal alpha 1->6D-Gal alpha 1->6D-Glucose + D-Fructose (R03635, EC 3.2.1.26). Catalysed by beta-fructofuranosidase: bhn_I0582.
- D-Gal alpha 1->6D-Gal alpha 1->6D-Glucose => Melibiose + D-Galactose. D-Gal alpha 1->6D-Gal alpha 1->6D-Glucose + H2O <=> D-Galactose + Melibiose (R05549, EC 3.2.1.22). Catalysed by alpha-galactosidase: bhn_I0644, bhn_I1583, bhn_I1945, bhn_I1287, bhn_I0082.
- D-Glucose 1-phosphate <=> alpha-D-Glucose 6-phosphate (R00959, EC 5.4.2.2). Catalysed by phosphoglucomutase: bhn_I0880, bhn_I0539.
- 3-beta-D-Galactosyl-sn-glycerol <=> Glycerol + D-Galactose. 3-beta-D-Galactosyl-sn-glycerol + H2O <=> D-Galactose + Glycerol (R01104, EC 3.2.1.22). Catalysed by alpha-galactosidase: bhn_I0644, bhn_I1583, bhn_I1945, bhn_I1287, bhn_I0082.
- Epimelibiose <=> D-Mannose + D-Galactose. Epimelibiose + H2O <=> D-Mannose + D-Galactose (R01329, EC 3.2.1.22). Catalysed by alpha-galactosidase: bhn_I0644, bhn_I1583, bhn_I1945, bhn_I1287, bhn_I0082.
- Melibiitol <=> D-Sorbitol + D-Galactose. Melibiitol + H2O <=> D-Sorbitol + D-Galactose (R02926, EC 3.2.1.22). Catalysed by alpha-galactosidase: bhn_I0644, bhn_I1583, bhn_I1945, bhn_I1287, bhn_I0082.

This pathway is Galactose metabolism - Butyrivibrio hungatei.
KEGG pathway bhu00052
Class: Metabolism > Carbohydrate metabolism

[Modules complete in this genome]
- Galactose degradation, Leloir pathway, galactose => alpha-D-glucose-1P (M00632)
- UDP-Gal biosynthesis, Gal => UDP-Gal (M00554)
- UDP-Galf biosynthesis, UDP-Glc => UDP-Galf (M01004)
